L-phenylalanine biosynthesis in Maribellus comscasis

Class: Amino-acid biosynthesis. Proteins placed by automatic annotation (unreviewed entries).

Sub-pathway: phenylpyruvate from prephenate
Step 1 of 1: prephenate dehydratase (EC 4.2.1.51). Genes: GM418_28375 (A0A6I6K714)
  prephenate + H(+) = 3-phenylpyruvate + CO2 + H2O [RHEA:21648]
